Nucleotide Salvage Pathway in Desulfovibrio vulgaris str Miyazaki F
Subsystem of EMBL GEMs Desulfovibrio vulgaris str Miyazaki F, a genome-scale metabolic model of Desulfovibrio vulgaris str Miyazaki F. It holds 86 reactions and 45 genes.
The model file names no subsystems; reactions are grouped by the subsystem or pathway that their identifiers have in BiGG, VMH, KEGG or MetaCyc, so a group may be only a fragment of its pathway.

- AMP + ATP ⇌ 2 ADP in the cytosol. Adenylate kinase (EC 2.7.4.3), encoded by WP_012611444.1.
- AMP + GTP ⇌ ADP + GDP in the cytosol. Adentylate kinase (GTP) (EC 2.7.4.4), encoded by WP_012611444.1.
- ATP → CAMP + Diphosphate in the cytosol. Adenylate cyclase (EC 4.6.1.1), encoded by WP_012612261.1.
- CAMP + H2O → AMP + H+ in the cytosol. 3',5'-cyclic-nucleotide phosphodiesterase (EC 3.1.4.53), encoded by WP_012612875.1.
- ATP + H+ + H2O → ITP + Ammonium in the cytosol. ATP amine hydrolysis (spontaneous) (EC 3.5.4.18), spontaneous (no gene).
- AMP + ITP ⇌ ADP + IDP in the cytosol. Adentylate kinase (ITP), encoded by WP_012611444.1.
- H2O + ITP → H+ + IDP + Phosphate in the cytosol. Nucleoside-triphosphatase (ITP) (EC 3.6.1.5), encoded by WP_012612615.1.
- H2O + ITP → H+ + IMP + Diphosphate in the cytosol. Nucleoside triphosphate pyrophosphorylase (itp) (EC 3.6.1.8), encoded by WP_012612821.1 or WP_015946695.1.
- H2O + IMP → Inosine + Phosphate in the cytosol. 5'-nucleotidase (IMP) (EC 3.1.3.5), encoded by WP_012611191.1.
- Inosine + Phosphate ⇌ Hypoxanthine + Alpha-D-Ribose 1-phosphate in the cytosol. Purine-nucleoside phosphorylase (Inosine) (EC 2.4.2.15), encoded by WP_012611969.1.
- H2O + Hypoxanthine + NAD+ → H+ + NADH + Xanthine in the cytosol. Hypoxanthine dehydrogenase (EC 1.17.1.4), encoded by WP_012611784.1.
- Phosphate + Xanthosine ⇌ Alpha-D-Ribose 1-phosphate + Xanthine in the cytosol. Purine-nucleoside phosphorylase (Xanthosine) (EC 2.4.2.1), encoded by WP_012611969.1.
- Adenosine + Phosphate ⇌ Adenine + Alpha-D-Ribose 1-phosphate in the cytosol. Purine-nucleoside phosphorylase (Adenosine) (EC 2.4.2.1), encoded by WP_012611969.1.
- Adenine + 5-Phospho-alpha-D-ribose 1-diphosphate → AMP + Diphosphate in the cytosol. Adenine phosphoribosyltransferase (EC 2.4.2.8), encoded by WP_012611622.1.
- Deoxyadenosine + Phosphate ⇌ 2-Deoxy-D-ribose 1-phosphate + Adenine in the cytosol. Purine-nucleoside phosphorylase (Deoxyadenosine) (EC 2.4.2.1), encoded by WP_012611969.1.
- Deoxyuridine + Phosphate ⇌ 2-Deoxy-D-ribose 1-phosphate + Uracil in the cytosol. Deoxyuridine phosphorylase (EC 2.4.2.4), encoded by WP_012611969.1.
- Deoxyguanosine + Phosphate ⇌ 2-Deoxy-D-ribose 1-phosphate + Guanine in the cytosol. Purine-nucleoside phosphorylase (Deoxyguanosine) (EC 2.4.2.4), encoded by WP_012611969.1.
- Deoxyinosine + Phosphate ⇌ 2-Deoxy-D-ribose 1-phosphate + Hypoxanthine in the cytosol. Purine-nucleoside phosphorylase (Deoxyinosine) (EC 2.4.2.4), encoded by WP_012611969.1.
- Phosphate + Thymidine ⇌ 2-Deoxy-D-ribose 1-phosphate + Thymine in the cytosol. Thymidine phosphorylase (EC 2.4.2.4), no gene assigned.
- Hypoxanthine + 5-Phospho-alpha-D-ribose 1-diphosphate → IMP + Diphosphate in the cytosol. Hypoxanthine phosphoribosyltransferase (Hypoxanthine) (EC 2.4.2.8), encoded by WP_012611622.1 or WP_015946642.1.
- Guanine + H+ + H2O → Ammonium + Xanthine in the cytosol. Guanine deaminase (EC 3.5.4.3), encoded by WP_012611803.1.
- H2O + NAD+ + Xanthine → H+ + NADH + Urate in the cytosol. Xanthine dehydrogenase (EC 1.17.1.4), encoded by WP_012611784.1.
- 5-Phospho-alpha-D-ribose 1-diphosphate + Xanthine → Diphosphate + Xanthosine 5'-phosphate in the cytosol. Xanthine phosphoribosyltransferase (EC 2.4.2.8), encoded by WP_012611622.1 or WP_015946642.1.
- H2O + Xanthosine 5'-phosphate → Phosphate + Xanthosine in the cytosol. 5'-nucleotidase (XMP) (EC 3.1.3.5), encoded by WP_012611191.1.
- Guanine + 5-Phospho-alpha-D-ribose 1-diphosphate → GMP + Diphosphate in the cytosol. Guanine phosphoribosyltransferase (EC 2.4.2.8), encoded by WP_012611622.1 or WP_015946642.1.
- ATP + GMP ⇌ ADP + GDP in the cytosol. Guanylate kinase (GMP:ATP) (EC 2.7.4.8), encoded by WP_012612281.1.
- GMP + H2O → Guanosine + Phosphate in the cytosol. 5'-nucleotidase (GMP) (EC 3.1.3.5), encoded by WP_012611191.1.
- Guanosine + Phosphate ⇌ Guanine + Alpha-D-Ribose 1-phosphate in the cytosol. Purine-nucleoside phosphorylase (Guanosine) (EC 2.4.2.15), encoded by WP_012611969.1.
- Phosphate + Uridine ⇌ Alpha-D-Ribose 1-phosphate + Uracil in the cytosol. Pyrimidine-nucleoside phosphorylase (uracil) (EC 2.4.2.3), no gene assigned.
- 5-Phospho-alpha-D-ribose 1-diphosphate + Uracil → Diphosphate + UMP in the cytosol. Uracil phosphoribosyltransferase (EC 2.4.2.9), encoded by WP_012611316.1 or WP_012612057.1.
- H2O + UMP → Phosphate + Uridine in the cytosol. 5'-nucleotidase (UMP) (EC 3.1.3.5), encoded by WP_012611191.1.
- ATP + UMP ⇌ ADP + UDP in the cytosol. UMP kinase (EC 2.7.4.4), encoded by WP_015946540.1 or WP_049761544.1.
- Cytosine + H+ + H2O → Ammonium + Uracil in the cytosol. Cytosine deaminase (EC 3.5.4.1), encoded by WP_049761657.1.
- ATP + CMP ⇌ ADP + CDP in the cytosol. Cytidylate kinase (CMP) (EC 2.7.4.25), encoded by WP_049761544.1.
- ATP + CDP ⇌ ADP + CTP in the cytosol. Nucleoside-diphosphate kinase (ATP:CDP) (EC 2.7.4.6), encoded by WP_007527740.1 or WP_012611444.1.
- CTP + H2O → CDP + H+ + Phosphate in the cytosol. Nucleoside-triphosphatase (CTP) (EC 3.6.1.5), encoded by WP_012612615.1.
- CDP + H+ + Phosphoenolpyruvate → CTP + Pyruvate in the cytosol. Pyruvate kinase(4) (EC 2.7.1.40), encoded by WP_012612111.1.
- CTP + H2O → CMP + H+ + Diphosphate in the cytosol. Nucleoside triphosphate pyrophosphorylase (ctp) (EC 3.6.1.8), encoded by WP_015946013.1 or WP_015946695.1.
- CTP + Reduced thioredoxin → DCTP + H2O + Oxidized thioredoxin in the cytosol. Ribonucleoside triphosphate reductase  CTP (EC 1.17.4.2), encoded by WP_012611624.1 or WP_041727531.1.
- ATP + DCDP ⇌ ADP + DCTP in the cytosol. Nucleoside-diphosphate kinase (ATP:dCDP) (EC 2.7.4.6), encoded by WP_007527740.1 or WP_012611444.1.
- DCTP + H2O → DCMP + H+ + Diphosphate in the cytosol. Nucleoside triphosphate pyrophosphorylase (dctp) (EC 3.6.1.65), encoded by WP_015946013.1 or WP_015946695.1.
- ATP + DCMP ⇌ ADP + DCDP in the cytosol. Cytidylate kinase (dCMP) (EC 2.7.4.25), encoded by WP_049761544.1.
- CDP + Reduced thioredoxin → DCDP + H2O + Oxidized thioredoxin in the cytosol. Ribonucleoside-diphosphate reductase (CDP) (EC 1.17.4.1), encoded by WP_007521809.1 or WP_041728634.1.
- 2 GTP → 2 Diphosphate + Cyclic diguanosine monophosphate in the cytosol. Diguanylate cyclase, encoded by WP_012611365.1 or WP_012611658.1 or WP_012612158.1 or WP_012612658.1 or WP_012612672.1 or WP_012612977.1 or WP_015946086.1 or WP_015946177.1 or WP_015946264.1 or WP_015946384.1 or WP_015946388.1 or WP_049761768.1.
- GTP + H+ + H2O → Ammonium + XTP in the cytosol. GTP amine hydrolysis (spontaneous), spontaneous (no gene).
- H2O + XTP → H+ + Diphosphate + Xanthosine 5'-phosphate in the cytosol. Nucleoside triphosphate pyrophosphorylase (xtp) (EC 3.6.1.66), encoded by WP_012612821.1.
- H2O + 5-Phosphoguanylyl(3->5)guanosine → 2 GMP + H+ in the cytosol. Linear diguanylate phosphodiesterase, no gene assigned.
- ATP + GDP ⇌ ADP + GTP in the cytosol. Nucleoside-diphosphate kinase (ATP:GDP) (EC 2.7.4.6), encoded by WP_007527740.1 or WP_012611444.1.
- ATP + UDP ⇌ ADP + UTP in the cytosol. Nucleoside-diphosphate kinase (ATP:UDP) (EC 2.7.4.6), encoded by WP_007527740.1 or WP_012611444.1.
- H2O + UTP → H+ + Diphosphate + UMP in the cytosol. Nucleoside triphosphate pyrophosphorylase (utp) (EC 3.6.1.8), encoded by WP_015946695.1.
- Reduced thioredoxin + UTP → DUTP + H2O + Oxidized thioredoxin in the cytosol. Ribonucleoside triphosphate reductase  UTP (EC 1.17.4.2), encoded by WP_012611624.1 or WP_041727531.1.
- DUTP + H2O → DUMP + H+ + Diphosphate in the cytosol. DUTP diphosphatase (EC 3.6.1.23), encoded by WP_015946695.1 or WP_015946763.1.
- DUMP + H2O → Deoxyuridine + Phosphate in the cytosol. 5'-nucleotidase (dUMP) (EC 3.1.3.89), encoded by WP_012611191.1.
- ATP + Deoxyuridine → ADP + DUMP + H+ in the cytosol. Deoxyuridine kinase (ATP:Deoxyuridine) (EC 2.7.1.21), no gene assigned.
- DUMP + 5,10-Methylenetetrahydrofolate → 7,8-Dihydrofolate + DTMP in the cytosol. Thymidylate synthase (EC 2.1.1.45), encoded by WP_015946596.1 or WP_015946818.1.
- ATP + DTMP ⇌ ADP + DTDP in the cytosol. DTMP kinase (EC 2.7.4.9), encoded by WP_012611193.1.
- ATP + DTDP ⇌ ADP + DTTP in the cytosol. Nucleoside-diphosphate kinase (ATP:dTDP) (EC 2.7.4.6), encoded by WP_007527740.1 or WP_012611444.1.
- DTTP + H2O → DTMP + H+ + Diphosphate in the cytosol. Nucleoside triphosphate pyrophosphorylase (dttp) (EC 3.6.1.19), encoded by WP_015946695.1.
- DTMP + H2O → Phosphate + Thymidine in the cytosol. 5'-nucleotidase (dTMP) (EC 3.1.3.89), encoded by WP_012611191.1.
- ATP + DUMP ⇌ ADP + DUDP in the cytosol. Uridylate kinase (dUMP) (EC 2.7.4.9), encoded by WP_015946540.1.
- ATP + DUDP ⇌ ADP + DUTP in the cytosol. Nucleoside-diphosphate kinase (ATP:dUDP) (EC 2.7.4.6), encoded by WP_007527740.1 or WP_012611444.1.
- ATP + H+ + Nicotinate D-ribonucleotide ⇌ Deamino-NAD+ + Diphosphate in the cytosol. Nicotinate-nucleotide adenylyltransferase (EC 2.7.7.18), encoded by WP_012611762.1.
- CMP + H2O → Cytidine + Phosphate in the cytosol. 5'-nucleotidase (CMP) (EC 3.1.3.91), encoded by WP_012611191.1.
- AMP + H2O → Adenosine + Phosphate in the cytosol. 5'-nucleotidase (AMP) (EC 3.1.3.5), encoded by WP_012611191.1.
- Adenosine + ATP → ADP + AMP + H+ in the cytosol. Adenosine kinase (EC 2.7.1.74), encoded by WP_012611444.1 or WP_015946555.1.
- GTP + H2O → GDP + H+ + Phosphate in the cytosol. Nucleoside-triphosphatase (GTP) (EC 3.6.5.6), encoded by WP_012612615.1.
- GTP + H2O → GMP + H+ + Diphosphate in the cytosol. Nucleoside triphosphate pyrophosphorylase (gtp) (EC 3.6.1.8), encoded by WP_012613039.1 or WP_015946695.1.
- ATP + H2O → AMP + H+ + Diphosphate in the cytosol. Nucleoside triphosphate pyrophosphorylase (atp) (EC 3.6.1.8), encoded by WP_015946695.1.
- H+ + Phosphoenolpyruvate + UDP → Pyruvate + UTP in the cytosol. Pyruvate kinase(2) (EC 2.7.1.40), encoded by WP_012612111.1.
- GDP + H+ + Phosphoenolpyruvate → GTP + Pyruvate in the cytosol. Pyruvate kinase(3) (EC 2.7.1.40), encoded by WP_012612111.1.
- ADP + Reduced thioredoxin → DADP + H2O + Oxidized thioredoxin in the cytosol. Ribonucleoside-diphosphate reductase (ADP) (EC 1.17.4.1), encoded by WP_007521809.1 or WP_041728634.1.
- ATP + DAMP ⇌ ADP + DADP in the cytosol. Deoxyadenylate kinase (EC 2.7.4.3), encoded by WP_012611444.1 or WP_012611568.1.
- ATP + DADP ⇌ ADP + DATP in the cytosol. Nucleoside-diphosphate kinase (ATP:dADP) (EC 2.7.4.6), encoded by WP_007527740.1 or WP_012611444.1.
- DATP + H+ + H2O → DITP + Ammonium in the cytosol. DATP amine hydrolysis (spontaneous), spontaneous (no gene).
- DITP + H2O → DIMP + H+ + Diphosphate in the cytosol. Nucleoside triphosphate pyrophosphorylase (ditp) (EC 3.6.1.66), encoded by WP_012612821.1 or WP_015946695.1.
- DIMP + H2O → Deoxyinosine + Phosphate in the cytosol. 5'-nucleotidase (dIMP), encoded by WP_012611191.1.
- DATP + H2O → DAMP + H+ + Diphosphate in the cytosol. Nucleoside triphosphate pyrophosphorylase (datp) (EC 3.6.1.19), encoded by WP_015946695.1.
- DAMP + H2O → Deoxyadenosine + Phosphate in the cytosol. 5'-nucleotidase (dAMP) (EC 3.1.3.89), encoded by WP_012611191.1.
- GDP + Reduced thioredoxin → DGDP + H2O + Oxidized thioredoxin in the cytosol. Ribonucleoside-diphosphate reductase (GDP) (EC 1.17.4.1), encoded by WP_007521809.1 or WP_041728634.1.
- ATP + DGMP ⇌ ADP + DGDP in the cytosol. Deoxyguanylate kinase (dGMP:ATP) (EC 2.7.4.8), encoded by WP_012612281.1.
- ATP + DGDP ⇌ ADP + DGTP in the cytosol. Nucleoside-diphosphate kinase (ATP:dGDP) (EC 2.7.4.6), encoded by WP_007527740.1 or WP_012611444.1.
- DGTP + H2O → DGMP + H+ + Diphosphate in the cytosol. Nucleoside triphosphate pyrophosphorylase (dgtp) (EC 3.6.1.19), encoded by WP_012613039.1 or WP_015946695.1.
- DGMP + H2O → Deoxyguanosine + Phosphate in the cytosol. 5'-nucleotidase (dGMP) (EC 3.1.3.89), encoded by WP_012611191.1.
- Reduced thioredoxin + UDP → DUDP + H2O + Oxidized thioredoxin in the cytosol. Ribonucleoside-diphosphate reductase (UDP) (EC 1.17.4.1), encoded by WP_007521809.1 or WP_041728634.1.
- ATP + Reduced thioredoxin → DATP + H2O + Oxidized thioredoxin in the cytosol. Ribonucleoside triphosphate reductase  ATP (EC 1.17.4.2), encoded by WP_012611624.1 or WP_041727531.1.
- GTP + Reduced thioredoxin → DGTP + H2O + Oxidized thioredoxin in the cytosol. Ribonucleoside triphosphate reductase  GTP (EC 1.17.4.2), encoded by WP_012611624.1 or WP_041727531.1.

Genes: WP_012611444.1, WP_012612261.1, WP_015946555.1, WP_012611622.1, WP_049761657.1, WP_049761544.1, WP_012611568.1, WP_012612281.1, WP_012611365.1, WP_012611658.1, WP_012612158.1, WP_012612658.1, WP_012612672.1, WP_012612977.1, WP_015946086.1, WP_015946177.1, WP_015946264.1, WP_015946384.1, WP_015946388.1, WP_049761768.1, WP_012611193.1, WP_012611969.1, WP_015946695.1, WP_015946763.1, WP_012611803.1, WP_015946642.1, WP_012611784.1, WP_007527740.1, WP_012611762.1, WP_012611191.1, WP_012612615.1, WP_012613039.1, WP_012612821.1, WP_015946013.1, WP_012612875.1, WP_012612111.1, WP_007521809.1, WP_041728634.1, WP_012611624.1, WP_041727531.1, WP_015946596.1, WP_015946818.1, WP_015946540.1, WP_012611316.1, WP_012612057.1